(S)-allantoin degradation in Allostigmatella erecta

Class: Nitrogen metabolism. Proteins placed by automatic annotation (unreviewed entries).

Sub-pathway: (S)-ureidoglycolate from allantoate (aminidohydrolase route)
Step 1 of 1: allantoicase (EC 3.5.3.4). Genes: alc (SAMN05443639_1194, A0A1I0L5Z8)
  allantoate + H2O = (S)-ureidoglycolate + urea [RHEA:11016]
